ecModel_batch (Yeast-Species-GEMs, ec_Lachancea_fermentati_GEM): Tryptophan metabolism
Organism: Lachancea fermentati
33 reactions and 21 genes.

- acetaldehyde + H2O + NAD => acetate + 2 H+ + NADH in the mitochondrion. aldehyde dehydrogenase (acetylaldehyde, NAD) (EC 1.2.1.5), encoded by ALD4 [YOR374W].
- acetaldehyde + H2O + NADP(+) => acetate + 2 H+ + NADPH in the mitochondrion. aldehyde dehydrogenase (acetylaldehyde, NADP) (EC 1.2.1.5), encoded by ALD5 [A0A1G4MC91_LACFM] or ALD4 [YOR374W].
- H2O + indol-3-ylacetaldehyde + NAD => 2 H+ + indole-3-acetate + NADH in the mitochondrion. aldehyde dehydrogenase (indole-3-acetaldehyde, NAD) (EC 1.2.1.5), encoded by ALD4 [YOR374W].
- H2O + indol-3-ylacetaldehyde + NADP(+) => 2 H+ + indole-3-acetate + NADPH in the mitochondrion. aldehyde dehydrogenase (indole-3-acetaldehyde, NADP) (EC 1.2.1.5), encoded by ALD5 [A0A1G4MC91_LACFM] or ALD4 [YOR374W].
- 4-aminobutanal + H2O + NAD => gamma-aminobutyrate + 2 H+ + NADH in the mitochondrion. Aminobutyraldehyde dehydrogenase (EC 1.2.1.5), encoded by ALD4 [YOR374W].
- L-tryptophan + oxygen => N-formyl-L-kynurenine in the cytoplasm. L-tryptophan:oxygen 2,3-oxidoreductase (decyclizing) (EC 1.13.11.52), encoded by BNA2 [A0A1G4M8U1_LACFM].
- H2O + N-formyl-L-kynurenine => formate + H+ + L-kynurenine in the cytoplasm. N-formyl-L-kynurenine amidohydrolase (EC 3.5.1.9), encoded by BNA7 [A0A1G4MGD3_LACFM].
- L-kynurenine + pyruvate => L-alanine + kynurenic acid in the cytoplasm. kynurenine aminotransferase (EC 2.6.1.7), encoded by BNA3 [A0A1G4MF37_LACFM].
- L-alanine + kynurenic acid => L-kynurenine + pyruvate in the cytoplasm. kynurenine aminotransferase (reversible) (EC 2.6.1.7), encoded by BNA3 [A0A1G4MF37_LACFM].
- H+ + L-kynurenine + NADPH + oxygen + 0.00013684 prot_A0A1G4M8D6 => 3-hydroxy-L-kynurenine + H2O + NADP(+) in the cytoplasm. kynurenine 3-monooxygenase (No1), encoded by BNA4 [A0A1G4M8D6_LACFM].
- acetaldehyde + H2O + NADP(+) => acetate + 2 H+ + NADPH in the cytoplasm. aldehyde dehydrogenase (acetaldehyde, NADP) (EC 1.2.1.4), encoded by ALD6 [YPL061W].
- H2O + indol-3-ylacetaldehyde + NADP(+) => 2 H+ + indole-3-acetate + NADPH in the cytoplasm. aldehyde dehydrogenase (indole-3-acetaldehyde, NADP) (EC 1.2.1.4), encoded by ALD6 [YPL061W].
- H+ + 2 N-formyl-L-tyrosine + NADPH => N,N'-diformyldityrosine + NADP(+) in the cytoplasm. N-formyltyrosine oxidase (EC 1.14.14.-), encoded by DIT2 [A0A1G4MG15_LACFM] and DIT1 [A0A1G4MG70_LACFM].
- cerotic acid + phytosphingosine => ceramide-2 (C26) in the endoplasmic reticulum. phytoceramidase (EC 1.14.14.-), encoded by DIT2 [A0A1G4MG15_LACFM].
- 3-hydroxyanthranilate + oxygen + 1.1111e-05 prot_A0A1G4M766 => 2-amino-3-carboxymuconate-6-semialdehyde + H+ in the cytoplasm. 3-hydroxyanthranilate 3,4-dioxygenase (No1), encoded by BNA1 [A0A1G4M766_LACFM].
- 2 hydrogen peroxide + 3.268e-10 prot_A0A1G4M6N1 => 2 H2O + oxygen in the cytoplasm. catalase (No1), encoded by CTT1 [A0A1G4M6N1_LACFM].
- 2 hydrogen peroxide [peroxisome] + 3.268e-10 prot_A0A1G4MI45 [cytoplasm] => 2 H2O [peroxisome] + oxygen [peroxisome]. catalase (No1), encoded by CTA1 [A0A1G4MI45_LACFM].
- 2-oxoadipic acid + L-glutamate => 2-oxoglutarate + L-2-aminoadipate in the cytoplasm. 2-aminoadipate transaminase (EC 2.6.1.39, 2.6.1.57, 2.6.1.7), encoded by YER152C [A0A1G4MKC8_LACFM] or ARO8 [A0A1G4MG74_LACFM] or BNA3 [A0A1G4MF37_LACFM].
- 2-oxoglutarate + L-phenylalanine => keto-phenylpyruvate + L-glutamate in the cytoplasm. phenylalanine transaminase (EC 2.6.1.39, 2.6.1.57), encoded by ARO8 [A0A1G4MG74_LACFM].
- keto-phenylpyruvate + L-glutamate => 2-oxoglutarate + L-phenylalanine in the cytoplasm. phenylalanine transaminase (reversible) (EC 2.6.1.39, 2.6.1.57), encoded by ARO8 [A0A1G4MG74_LACFM].
- 2-oxoglutarate + L-tryptophan => indole-3-pyruvate + L-glutamate in the cytoplasm. tryptophan transaminase (EC 2.6.1.39, 2.6.1.57), encoded by ARO8 [A0A1G4MG74_LACFM].
- 3-(4-hydroxyphenyl)pyruvate + L-glutamate => 2-oxoglutarate + L-tyrosine in the cytoplasm. tyrosine transaminase (EC 2.6.1.39, 2.6.1.57), encoded by ARO8 [A0A1G4MG74_LACFM].
- 2-oxoglutarate + L-2-aminoadipate => 2-oxoadipic acid + L-glutamate in the cytoplasm. 2-aminoadipate transaminase (reversible) (EC 2.6.1.39, 2.6.1.57, 2.6.1.7), encoded by YER152C [A0A1G4MKC8_LACFM] or ARO8 [A0A1G4MG74_LACFM] or BNA3 [A0A1G4MF37_LACFM].
- 2-oxoglutarate + L-tyrosine => 3-(4-hydroxyphenyl)pyruvate + L-glutamate in the cytoplasm. tyrosine transaminase (reversible) (EC 2.6.1.39, 2.6.1.57), encoded by ARO8 [A0A1G4MG74_LACFM].
- 2 acetyl-CoA => acetoacetyl-CoA + CoA in the cytoplasm. acetyl-CoA C-acetyltransferase (EC 2.3.1.9), encoded by ERG10 [A0A1G4MJJ4_LACFM].
- acetoacetyl-CoA + CoA => 2 acetyl-CoA in the cytoplasm. acetyl-CoA C-acetyltransferase (reversible) (EC 2.3.1.9), encoded by ERG10 [A0A1G4MJJ4_LACFM].
- 2 acetyl-CoA => acetoacetyl-CoA + CoA in the mitochondrion. acetyl-CoA C-acetyltransferase (EC 2.3.1.9), encoded by ERG10 [A0A1G4MJJ4_LACFM].
- acetoacetyl-CoA + CoA => 2 acetyl-CoA in the mitochondrion. acetyl-CoA C-acetyltransferase (reversible) (EC 2.3.1.9), encoded by ERG10 [A0A1G4MJJ4_LACFM].
- dihydrolipoamide + NAD => pmet_r_0505 in the mitochondrion. glycine-cleavage complex (lipoamide) (arm), encoded by (GCV3 [A0A1G4MCK6_LACFM] and GCV1 [A0A1G4MCM7_LACFM] and LPD1 [A0A1G4M885_LACFM] and GCV2 [A0A1G4M992_LACFM]) or (KGD2 [A0A1G4MJZ1_LACFM] and LPD1 [A0A1G4M885_LACFM] and KGD1 [A0A1G4ME35_LACFM]).
- 3.0899e-07 prot_A0A1G4M885 [cytoplasm] + 3.0899e-07 prot_A0A1G4M992 [cytoplasm] + 3.0899e-07 prot_A0A1G4MCK6 [cytoplasm] + 3.0899e-07 prot_A0A1G4MCM7 [cytoplasm] + pmet_r_0505 [mitochondrion] => H+ [mitochondrion] + lipoamide [mitochondrion] + NADH [mitochondrion]. glycine-cleavage complex (lipoamide) (No1), encoded by GCV3 [A0A1G4MCK6_LACFM] and GCV1 [A0A1G4MCM7_LACFM] and LPD1 [A0A1G4M885_LACFM] and GCV2 [A0A1G4M992_LACFM].
- 2-oxoglutarate [mitochondrion] + H+ [mitochondrion] + lipoamide [mitochondrion] + 4.2801e-07 prot_A0A1G4M885 [cytoplasm] + 4.2801e-07 prot_A0A1G4ME35 [cytoplasm] + 4.2801e-07 prot_A0A1G4MJZ1 [cytoplasm] => CO2 [mitochondrion] + S(8)-succinyldihydrolipoamide [mitochondrion]. oxoglutarate dehydrogenase (lipoamide) (No1), encoded by KGD2 [A0A1G4MJZ1_LACFM] and LPD1 [A0A1G4M885_LACFM] and KGD1 [A0A1G4ME35_LACFM].
- CoA [mitochondrion] + S(8)-succinyldihydrolipoamide [mitochondrion] + 3.0899e-07 prot_A0A1G4M885 [cytoplasm] + 3.0899e-07 prot_A0A1G4ME35 [cytoplasm] + 3.0899e-07 prot_A0A1G4MJZ1 [cytoplasm] => dihydrolipoamide [mitochondrion] + succinyl-CoA [mitochondrion]. oxoglutarate dehydrogenase (dihydrolipoamide S-succinyltransferase) (No1), encoded by KGD2 [A0A1G4MJZ1_LACFM] and LPD1 [A0A1G4M885_LACFM] and KGD1 [A0A1G4ME35_LACFM].
- 3.0899e-07 prot_A0A1G4M885 [cytoplasm] + pmet_r_0505 [mitochondrion] + 3.0899e-07 prot_A0A1G4ME35 [cytoplasm] + 3.0899e-07 prot_A0A1G4MJZ1 [cytoplasm] => H+ [mitochondrion] + lipoamide [mitochondrion] + NADH [mitochondrion]. glycine-cleavage complex (lipoamide) (No2), encoded by KGD2 [A0A1G4MJZ1_LACFM] and LPD1 [A0A1G4M885_LACFM] and KGD1 [A0A1G4ME35_LACFM].

Genes: YER152C, ARO8, BNA3, ERG10, ALD6, ALD4, ALD5, BNA2, BNA7, DIT2, DIT1, BNA1, CTT1, CTA1, GCV3, GCV1, LPD1, GCV2, KGD2, KGD1, BNA4